MapMan bin: Protein translocation > nucleus > nucleocytoplasmic transport > cargo receptor activities > import karyopherin (KA120)
Species: Trifolium pratense
Database: MapMan bin assignment (PLAZA 5.0)
Identifier: 23.5.1.2.7
Parent bin: Protein translocation > nucleus > nucleocytoplasmic transport > cargo receptor activities

Genes assigned to this bin (1):
- TPR.G35441
